MapMan bin: Vesicle trafficking > post-Golgi trafficking > clathrin coated vesicle (CCV) machinery > TPLATE cargo co-adaptor complex > component TASH3
Species: Helianthus annuus
Database: MapMan bin assignment (PLAZA 5.0)
Identifier: 22.3.1.7.5
Parent bin: Vesicle trafficking > post-Golgi trafficking > clathrin coated vesicle (CCV) machinery > TPLATE cargo co-adaptor complex

Genes assigned to this bin (2):
- HanXRQChr05g0138991
- HanXRQChr02g0040541
